EMBL GEMs Pseudoxanthomonas indica P15: Alanine and Aspartate Metabolism
Organism: Pseudoxanthomonas indica P15
7 reactions and 12 genes.
The model file names no subsystems; reactions are grouped by the subsystem or pathway that their identifiers have in BiGG, VMH, KEGG or MetaCyc, so a group may be only a fragment of its pathway.

reaction | equation | compartment | EC | gene rule | PMID
Alanine racemase | L-Alanine <-> D-Alanine | cytosol | 5.1.1.1 | WP_079724162.1 | -
D-Amino acid dehydrogenase | D-Alanine + Flavin adenine dinucleotide oxidized + H2O -> Flavin adenine dinucleotide reduced + Ammonium + Pyruvate | cytosol | 1.4.99.1 | WP_079724163.1 | -
L-alanine transaminase | 2-Oxoglutarate + L-Alanine <-> L-Glutamate + Pyruvate | cytosol | 2.6.1.2 | WP_079724338.1 | -
Aspartate transaminase | 2-Oxoglutarate + L-Aspartate <-> L-Glutamate + Oxaloacetate | cytosol | 2.6.1.1 | WP_079722712.1 or WP_079723240.1 or WP_079723840.1 or WP_079724338.1 | -
L-asparaginase | L-Asparagine + H2O -> L-Aspartate + Ammonium | cytosol | 3.5.1.38 | WP_079723299.1 or WP_079724478.1 | -
Asparagine synthase (glutamine-hydrolysing) | L-Aspartate + ATP + L-Glutamine + H2O -> AMP + L-Asparagine + L-Glutamate + H+ + Diphosphate | cytosol | 6.3.5.4 | WP_079722865.1 or WP_079722960.1 or WP_079723893.1 | -
L-aspartate oxidase | L-Aspartate + H2O + O2 -> Hydrogen peroxide + Ammonium + Oxaloacetate | cytosol | 1.4.3.2 | WP_079726197.1 | -

Genes: WP_079724162.1, WP_079724338.1, WP_079723299.1, WP_079724478.1, WP_079722865.1, WP_079722960.1, WP_079723893.1, WP_079726197.1, WP_079722712.1, WP_079723240.1, WP_079723840.1, WP_079724163.1